Carotenoid biosynthesis - Comamonas antarctica
KEGG pathway aant00906
Organism: Comamonas antarctica (Prokaryotes > Bacteria > Betaproteobacteria > Comamonas)
Genes are placed on KEGG's reference pathway by orthology. The organism may not use every step.
Class: Metabolism > Metabolism of terpenoids and polyketides

Lycopene biosynthesis, geranylgeranyl-PP => lycopene (module M00097, complete in this genome):
1. Geranylgeranyl diphosphate => Prephytoene diphosphate. 2 Geranylgeranyl diphosphate <=> Diphosphate + Prephytoene diphosphate (R02065, EC 2.5.1.32). Catalysed by 15-cis-phytoene synthase: hpnD (HUK68_06670), HUK68_21185.
2. Prephytoene diphosphate => 15-cis-Phytoene. Prephytoene diphosphate <=> Diphosphate + 15-cis-Phytoene (R04218, EC 2.5.1.32). Catalysed by 15-cis-phytoene synthase: hpnD, HUK68_21185.
3. 15-cis-Phytoene => 15,9'-dicis-Phytofluene. Reaction R09653. No gene is listed for this step.
4. 15,9'-dicis-Phytofluene => 9,15,9'-tricis-zeta-Carotene. Reaction R09654. No gene is listed for this step.
5. 9,15,9'-tricis-zeta-Carotene => 9,9'-dicis-zeta-Carotene. Reaction R09655. No gene is listed for this step.
6. 9,9'-dicis-zeta-Carotene => 7,9,9'-tricis-Neurosporene. Reaction R09656. No gene is listed for this step.
7. 7,9,9'-tricis-Neurosporene => 7,9,7',9'-tetracis-Lycopene. Reaction R09658. No gene is listed for this step.
8. 7,9,7',9'-tetracis-Lycopene => Lycopene. Reaction R07512. No gene is listed for this step.
9. From the product of step 2: 15-cis-Phytoene => all-trans-Phytofluene. 15-cis-Phytoene + Acceptor <=> all-trans-Phytofluene + Reduced acceptor (R09692, EC 1.3.99.28, 1.3.99.29, 1.3.99.31). Catalysed by phytoene desaturase: HUK68_21190.
10. all-trans-Phytofluene => all-trans-zeta-Carotene. all-trans-Phytofluene + Acceptor <=> all-trans-zeta-Carotene + Reduced acceptor (R04787, EC 1.3.99.28, 1.3.99.29, 1.3.99.31). Catalysed by phytoene desaturase: HUK68_21190.
11. all-trans-zeta-Carotene => all-trans-Neurosporene. all-trans-zeta-Carotene + Reduced acceptor + Oxygen <=> all-trans-Neurosporene + 2 H2O + Acceptor (R04798, EC 1.3.99.26, 1.3.99.28, 1.3.99.31). Catalysed by phytoene desaturase: HUK68_21190.
12. all-trans-Neurosporene => Lycopene. all-trans-Neurosporene + Reduced acceptor + Oxygen <=> Lycopene + Acceptor + 2 H2O (R04800, EC 1.3.99.26, 1.3.99.31). Catalysed by phytoene desaturase: HUK68_21190.

Zeaxanthin biosynthesis, lycopene => beta-carotene => zeaxanthin (module M01045, complete in this genome):
1. Lycopene <=> gamma-Carotene (R05341, EC 5.5.1.19). Catalysed by lycopene beta-cyclase: crtY (HUK68_21195).
2. gamma-Carotene <=> beta-Carotene (R03824, EC 5.5.1.19). Catalysed by lycopene beta-cyclase: crtY.
3. beta-Carotene => beta-Cryptoxanthin. beta-Carotene + 2 Reduced ferredoxin + H+ + Oxygen <=> beta-Cryptoxanthin + 2 Oxidized ferredoxin + H2O (R07558, EC 1.14.15.24). Catalysed by beta-carotene 3-hydroxylase: HUK68_21180.
4. beta-Cryptoxanthin => Zeaxanthin. beta-Cryptoxanthin + 2 Reduced ferredoxin + H+ + Oxygen <=> Zeaxanthin + 2 Oxidized ferredoxin + H2O (R07559, EC 1.14.15.24). Catalysed by beta-carotene 3-hydroxylase: HUK68_21180.

Lutein biosynthesis, plants, lycopene => lutein (module M01040, partly present):
1. Lycopene => delta-Carotene. Reaction R06963. No gene is listed for this step.
2. delta-Carotene <=> alpha-Carotene (R06962, EC 5.5.1.19). Catalysed by lycopene beta-cyclase: crtY.
3. alpha-Carotene => Zeinoxanthin. alpha-Carotene + 2 Reduced ferredoxin + H+ + Oxygen <=> Zeinoxanthin + 2 Oxidized ferredoxin + H2O (R07530, EC 1.14.15.24). Catalysed by beta-carotene 3-hydroxylase: HUK68_21180.
4. Zeinoxanthin => Lutein. Reaction R07531. No gene is listed for this step.

Further reactions:
  Canthaxanthin => Phoenicoxanthin. Canthaxanthin + 2 Reduced ferredoxin + H+ + Oxygen <=> Phoenicoxanthin + 2 Oxidized ferredoxin + H2O (R07568, EC 1.14.15.24). Catalysed by beta-carotene 3-hydroxylase: HUK68_21180.
  Phoenicoxanthin => Astaxanthin. Phoenicoxanthin + 2 Reduced ferredoxin + H+ + Oxygen <=> Astaxanthin + 2 Oxidized ferredoxin + H2O (R07572, EC 1.14.15.24). Catalysed by beta-carotene 3-hydroxylase: HUK68_21180.
  Prephytoene diphosphate => 15-cis-Phytoene. Prephytoene diphosphate <=> all-trans-Phytoene + Diphosphate (R07270, EC 2.5.1.32). Catalysed by 15-cis-phytoene synthase: hpnD, HUK68_21185.
  all-trans-Neurosporene <=> beta-Zeacarotene (R04801, EC 5.5.1.19). Catalysed by lycopene beta-cyclase: crtY.
  beta-Zeacarotene <=> 7,8-Dihydro-beta-carotene (R07856, EC 5.5.1.19). Catalysed by lycopene beta-cyclase: crtY.
  alpha-Cryptoxanthin => Lutein. alpha-Cryptoxanthin + 2 Reduced ferredoxin + H+ + Oxygen <=> Lutein + 2 Oxidized ferredoxin + H2O (R07851, EC 1.14.15.24). Catalysed by beta-carotene 3-hydroxylase: HUK68_21180.
  Echinenone => 3'-Hydroxyechinenone. Echinenone + 2 Reduced ferredoxin + H+ + Oxygen <=> 3'-Hydroxyechinenone + 2 Oxidized ferredoxin + H2O (R07561, EC 1.14.15.24). Catalysed by beta-carotene 3-hydroxylase: HUK68_21180.
  3'-Hydroxyechinenone => Adonixanthin. 3'-Hydroxyechinenone + 2 Reduced ferredoxin + H+ + Oxygen <=> Adonixanthin + 2 Oxidized ferredoxin + H2O (R07569, EC 1.14.15.24). Catalysed by beta-carotene 3-hydroxylase: HUK68_21180.
  Echinenone => 3-Hydroxyechinenone. Echinenone + 2 Reduced ferredoxin + H+ + Oxygen <=> 3-Hydroxyechinenone + 2 Oxidized ferredoxin + H2O (R07562, EC 1.14.15.24). Catalysed by beta-carotene 3-hydroxylase: HUK68_21180.
  3-Hydroxyechinenone => Adonixanthin. 3-Hydroxyechinenone + 2 Reduced ferredoxin + H+ + Oxygen <=> Adonixanthin + 2 Oxidized ferredoxin + H2O (R07570, EC 1.14.15.24). Catalysed by beta-carotene 3-hydroxylase: HUK68_21180.
  Zeaxanthin => Zeaxanthin diglucoside. Zeaxanthin + 2 UDP-glucose <=> Zeaxanthin diglucoside + 2 UDP (R07574, EC 2.4.1.276). Catalysed by zeaxanthin glucosyltransferase: HUK68_21200.

Modules complete in this genome:
  Lycopene biosynthesis, geranylgeranyl-PP => lycopene (M00097)
  Zeaxanthin biosynthesis, lycopene => beta-carotene => zeaxanthin (M01045)
